MapMan bin: Vesicle trafficking > post-Golgi trafficking > clathrin coated vesicle (CCV) machinery > AP-4 vacuole cargo adaptor complex
Species: Citrus clementina
Database: MapMan bin assignment (PLAZA 5.0)
Identifier: 22.3.1.5
Parent bin: Vesicle trafficking > post-Golgi trafficking > clathrin coated vesicle (CCV) machinery
Child terms with annotated genes: Vesicle trafficking > post-Golgi trafficking > clathrin coated vesicle (CCV) machinery > AP-4 vacuole cargo adaptor complex > large subunit epsilon (AP4E) (1); Vesicle trafficking > post-Golgi trafficking > clathrin coated vesicle (CCV) machinery > AP-4 vacuole cargo adaptor complex > large subunit beta (AP4B) (1); Vesicle trafficking > post-Golgi trafficking > clathrin coated vesicle (CCV) machinery > AP-4 vacuole cargo adaptor complex > medium subunit mu (AP4M) (1); Vesicle trafficking > post-Golgi trafficking > clathrin coated vesicle (CCV) machinery > AP-4 vacuole cargo adaptor complex > small subunit sigma (AP4S) (1)

Vesicle trafficking > post-Golgi trafficking > clathrin coated vesicle (CCV) machinery > AP-4 vacuole cargo adaptor complex > large subunit epsilon (AP4E) (1):
- LOC18038721 (AP-4 complex subunit epsilon)

Vesicle trafficking > post-Golgi trafficking > clathrin coated vesicle (CCV) machinery > AP-4 vacuole cargo adaptor complex > large subunit beta (AP4B) (1):
LOC18054534

Vesicle trafficking > post-Golgi trafficking > clathrin coated vesicle (CCV) machinery > AP-4 vacuole cargo adaptor complex > medium subunit mu (AP4M) (1):
LOC18040342

Vesicle trafficking > post-Golgi trafficking > clathrin coated vesicle (CCV) machinery > AP-4 vacuole cargo adaptor complex > small subunit sigma (AP4S) (1):
LOC18056150
